Organism: Aegilops tauschii
Source: MapMan bin assignment (PLAZA 5.0)

Genes assigned to this bin (2):
- AET4Gv20135900
- AET6Gv20862300

MapMan bin: Protein biosynthesis > translation initiation > Pre-Initiation Complex (PIC) module > eIF3 mRNA-to-PIC binding complex > component eIF3g
Identifier: 17.4.1.3.7
Parent bin: Protein biosynthesis > translation initiation > Pre-Initiation Complex (PIC) module > eIF3 mRNA-to-PIC binding complex
